Reactions with no subsystem in Acidihalobacter ferrooxidans V8
Subsystem of EMBL GEMs Acidihalobacter ferrooxidans V8, a genome-scale metabolic model of Acidihalobacter ferrooxidans V8. It holds 8 reactions and 8 genes.

- NAD+ + 1-Propanol <=> H+ + NADH + Propanal in the cytosol. Alcohol dehydrogenase (propanol) (EC 1.1.1.202), encoded by WP_076838102.1.
- Arsenate + Reduced thioredoxin => Arsenite + H2O + Oxidized thioredoxin in the cytosol. Arsenate reductase (thioredoxin) (EC 1.20.4.4), encoded by WP_076835347.1.
- O-Acetyl-L-serine + Thiosulfate => Acetate + S-Sulfo-L-cysteine in the cytosol. CYSS2 (EC 2.5.1.47), encoded by WP_076836951.1.
- Glutaredoxin (oxidized) + 2 Reduced glutathione => Glutaredoxin (reduced) + Oxidized glutathione in the cytosol. Glutaredoxin reductase (EC 1.8.4.2), encoded by WP_076835212.1 or WP_076837432.1 or WP_076838176.1.
- Acetoacetyl-CoA + H+ + NADH <=> NAD+ + S 3 Hydroxybutyryl CoA in the cytosol. 3 hydroxyacyl CoA dehydrogenase  acetoacetyl CoA, encoded by WP_076835647.1.
- S 3 Hydroxybutyryl CoA <=> Crotonoyl-CoA + H2O in the cytosol. 3 hydroxyacyl CoA dehydratase  3 hydroxybutanoyl CoA, no gene assigned.
- 3-Phospho-D-glycerate <=> D-Glycerate 2-phosphate in the cytosol. Phosphoglycerate mutase (EC 5.4.2.12), encoded by WP_076837255.1.
- 0.000215957 10-Formyltetrahydrofolate + 0.497466 L-Alanine + 0.000215957 S-Adenosyl-L-methionine + 0.286451 L-Arginine + 0.233442 L-Asparagine + 0.233442 L-Aspartate + 52.4155 ATP + 0.00504062 Calcium + 0.00504062 Chloride + 0.000557809 CoA + 9.68419e-05 Co2+ + 0.129292 CTP + 0.000686609 Cu2+ + 0.0886878 L-Cysteine + 0.0253397 DATP + 0.0261638 DCTP + 0.0261638 DGTP + 0.0253397 DTTP + 0.000215957 FAD + 0.00650293 Fe2+ + 0.00756142 Fe3+ + 0.254849 L-Glutamine + 0.254849 L-Glutamate + 0.59329 Glycine + 0.208303 GTP + 47.0666 H2O + 0.0917461 L-Histidine + 0.281354 L-Isoleucine + 0.189029 Potassium + 0.436303 L-Leucine + 0.332324 L-Lysine + 0.148832 L-Methionine + 0.00840103 Magnesium + 0.000215957 5,10-Methylenetetrahydrofolate + 0.000669178 Mn2+ + 9.68419e-05 Menaquinol 8 + 0.00177318 NAD+ + 0.000432883 NADP+ + 0.179414 L-Phenylalanine + 0.214074 L-Proline + 0.000215957 Pyridoxal 5'-phosphate + 0.000215957 Riboflavin + 0.208977 L-Serine + 0.004201 Sulfate + 0.000215957 5,6,7,8-Tetrahydrofolate + 0.000215957 Thiamine diphosphate + 0.245675 L-Threonine + 0.0550478 L-Tryptophan + 0.133541 L-Tyrosine + 0.0968419 Undecaprenyl-diphospho-N-acetylmuramoyl-(N-acetylglucosamine)-L-ala-D-glu-meso-2,6-diaminopimeloyl-D-ala-D-ala + 0.139553 UTP + 0.409798 L-Valine + 0.000330231 Zinc => 52.2462 ADP + 52.2462 H+ + 52.242 Phosphate + 0.749462 Diphosphate in the cytosol. Biomass reaction, no gene assigned.